83262.18 (emmamglass/ProbioticsAndWomensHealth): Terpenoid backbone biosynthesis
Organism: Mycobacteroides immunogenum
14 reactions and 13 genes.
The model file names no subsystems; reactions are grouped by the subsystem or pathway that their identifiers have in BiGG, VMH, KEGG or MetaCyc, so a group may be only a fragment of its pathway.
Identifiers like mmv:MYCMA_0603 are KEGG genes, often of other species, which seem to stand in for this genome's matching genes.

reaction | equation | compartment | EC | gene rule | PMID
rxn27525_c: Cdp-Me Kinase | 4--cytidine5-diphospho-2-C-methyl-D-erythritol + ATP ⇌ 2-phospho-4--cytidine5-diphospho-2-C-methyl-D-erythritol + ADP + H+ | cytosol | 2.7.1.148 | mmv:MYCMA_0603 | -
rxn19646_c: 1-Deoxy-D-xylulose-5-phosphate isomeroreductase | 2-C-methyl-D-erythritol4-phosphate + NADP ⇌ 1-deoxy-D-xylulose5-phosphate + NADPH + H+ | cytosol | 1.1.1.267 | miz:BAB75_16995 | -
rxn33099_c: Protein-S Isoprenylcysteine O-Methyltransferase | Protein C-terminal S-farnesyl-L-cysteine + S-Adenosyl-L-methionine ⇌ Protein C-terminal S-farnesyl-L-cysteine methyl ester + S-Adenosyl-homocysteine | cytosol | 2.1.1.100 | xcc:XCC0107 or xtn:FD63_00170 | -
rxn28646_c: 2-C-methyl-D-erythritol 2,4-cyclodiphosphate synthase | 2-C-methyl-D-erythritol2-4-cyclodiphosphate + CMP → 2-phospho-4--cytidine5-diphospho-2-C-methyl-D-erythritol | cytosol | 4.6.1.12 | miz:BAB75_03470 | -
rxn32619_c: (E)-4-hydroxy-3-methylbut-2-en-1-yl-diphosphate:oxidized ferredoxin | 2 H+ + 2-C-methyl-D-erythritol2-4-cyclodiphosphate + 2 Reducedferredoxin ⇌ H2O + 1-Hydroxy-2-methyl-2-butenyl 4-diphosphate + 2 Oxidizedferredoxin | cytosol | 1.17.7.1 | miz:BAB75_16985 | -
rxn26481_c: (E)-4-hydroxy-3-methylbut-2-en-1-yl diphosphate reductase | 1-Hydroxy-2-methyl-2-butenyl 4-diphosphate + NADH + H+ → H2O + NAD + DMAPP | cytosol | 1.17.1.2 | mtho:MOTHE_c13140 or miz:BAB75_06785 | -
rxn38135_c: (2E,6E)-farnesyl diphosphate synthetase | DMAPP + Isopentenyldiphosphate → PPi + H+ + Geranyldiphosphate | cytosol | 2.5.1.1 | msal:DSM43276_01785 | -
rxn38104_c: (2E,6E)-farnesyl diphosphate synthase | Geranyldiphosphate + Isopentenyldiphosphate → Farnesyldiphosphate + PPi + H+ | cytosol | 2.5.1.10 | msal:DSM43276_01785 | -
rxn38099_c: Trans,Trans-Farnesyl-Diphosphate:Isopentenyl-Diphosphate Farnesyltranstransferase | Isopentenyldiphosphate + Farnesyldiphosphate → PPi + H+ + Geranylgeranyl diphosphate | cytosol | 2.5.1.29 | msal:DSM43276_01785 | -
rxn29019_c: Heppp Synthase | 4 Isopentenyldiphosphate + Farnesyldiphosphate → all-trans-Heptaprenyl diphosphate + 4 PPi + 4 H+ | cytosol | 2.5.1.30 | mabb:MASS_3941 | -
rxn14126_c: Z-farnesyl diphosphate synthase | Isopentenyldiphosphate + Geranyldiphosphate → PPi + H+ + (2Z,6E)-Farnesyl diphosphate | cytosol | 2.5.1.68 | miz:BAB75_06590 | -
rxn16106_c: (2Z,6E)-farnesyl-diphosphate:isopentenyl-diphosphate farnesylcistransferase (adding 7 isopentenyl units) | 7 Isopentenyldiphosphate + (2Z,6E)-Farnesyl diphosphate → (2Z,6Z,10Z,14Z,18Z,22Z,26Z,30Z,34E)-Decaprenyl diphosphate + 7 PPi + 7 H+ | cytosol | 2.5.1.86 | miz:BAB75_09060 | -
rxn19936_c: Isopentenylpyrophosphate Isomerase | Isopentenyldiphosphate ⇌ DMAPP | cytosol | 5.3.3.2 | miz:BAB75_17330 | -
rxn19956_c: (E)-4-hydroxy-3-methylbut-2-en-1-yl diphosphate reductase | NADPH + H+ + 1-Hydroxy-2-methyl-2-butenyl 4-diphosphate → H2O + NADP + Isopentenyldiphosphate | cytosol | 1.17.1.2 | mtho:MOTHE_c13140 or miz:BAB75_06785 | -